L-methionine biosynthesis via de novo pathway in Collinsella aerofaciens ATCC 25986

Class: Amino-acid biosynthesis. Proteins placed by automatic annotation (unreviewed entries).

Sub-pathway: L-homoserine from L-aspartate
Step 1 of 3: aspartate kinase (EC 2.7.2.4). Genes: GXM19_06130 (A4E939)
  L-aspartate + ATP = 4-phospho-L-aspartate + ADP [RHEA:23776]
Step 2 of 3: aspartate-semialdehyde dehydrogenase (EC 1.2.1.11). Genes: asd (GXM19_06125, A4E940)
  L-aspartate 4-semialdehyde + phosphate + NADP(+) = 4-phospho-L-aspartate + NADPH + H(+) [RHEA:24284]
Step 3 of 3: homoserine dehydrogenase (EC 1.1.1.3). Genes: GXM19_00080 (A4E7X6)
  L-homoserine + NAD(+) = L-aspartate 4-semialdehyde + NADH + H(+) [RHEA:15757]
  L-homoserine + NADP(+) = L-aspartate 4-semialdehyde + NADPH + H(+) [RHEA:15761]

Sub-pathway: L-methionine from L-homocysteine (MetH route)
Step 1 of 1: methionine synthase (EC 2.1.1.13). Genes: GXM19_09855 (A4E8K1)
  (6S)-5-methyl-5,6,7,8-tetrahydrofolate + L-homocysteine = (6S)-5,6,7,8-tetrahydrofolate + L-methionine [RHEA:11172]

Sub-pathway: O-acetyl-L-homoserine from L-homoserine
Step 1 of 1: homoserine O-acetyltransferase (EC 2.3.1.31). Genes: metA (GXM19_09070, A4E9T3)
  L-homoserine + acetyl-CoA = O-acetyl-L-homoserine + CoA [RHEA:13701]
